PLEKHG2
Organism: Homo sapiens
Evidence: text mining, prediction, high-throughput screens or automatic expansion of pathway diagrams; not curated as such by hand
Identifier: Q9H7P9
Protein name: Pleckstrin homology domain-containing family G member 2

Text-mined or predicted regulation:
- EGFR (Epidermal growth factor receptor) acts on PLEKHG2 [REACH; PMID 24554703]
- EPHB2 (Ephrin type-B receptor 2) acts on PLEKHG2 [REACH; PMID 24378532]
- Transcription factors without a cited paper, each regulates transcription of PLEKHG2: ARID2, CEBPD, E2F7, FOXP2, ZBTB33, ZEB1, ZHX2 [ReMap, DoRothEA confidence D]; CEBPA, E2F1, E2F4, ESR1, ETS1, FOS, STAT1, TFAP2C [PAZAR, DoRothEA confidence D]; CTCF [ENCODE-proximal, PAZAR, DoRothEA confidence D]; EGR1 [ARACNe-GTEx, PAZAR, DoRothEA confidence D]; GTF2B, NR3C1, POLR3A, POU2F2, REST, TBP, ZBTB7A [ENCODE-proximal]; HNF4A [JASPAR, PAZAR, DoRothEA confidence C]; MITF [HOCOMOCO, PAZAR, DoRothEA confidence C]
- Phosphorylation at Tyr489 by EPHB2 [REACH; PMID 24378532]
- Phosphorylation at Thr680 by EGFR [REACH; PMID 24554703]